One carbon pool by folate in unclassified Christensenellaceae-Catabacteriaceae (metagenomic species pangenome msp_0553)
Subsystem of Gut microbiome atlas model msp_0553, a genome-scale metabolic model of unclassified Christensenellaceae-Catabacteriaceae (metagenomic species pangenome msp_0553). It holds 7 reactions.
The model file names no subsystems; reactions are grouped by the subsystem or pathway that their identifiers have in BiGG, VMH, KEGG or MetaCyc, so a group may be only a fragment of its pathway.

1. 5,10-methylenetetrahydrofolate:NADP+ oxidoreductase, EC 1.5.1.5
   NADP + 5-10-Methylenetetrahydrofolate <=> NADPH + 5-10-Methenyltetrahydrofolate  (cytosol)

2. 5,10-Methenyltetrahydrofolate 5-hydrolase(decyclizing), EC 3.5.4.9, 6.3.4.3
   H2O + 5-10-Methenyltetrahydrofolate <=> H+ + 10-Formyltetrahydrofolate  (cytosol)

3. 10-Formyltetrahydrofolate:L-methionyl-tRNA N-formyltransferase, EC 2.1.2.9
   10-Formyltetrahydrofolate + L-Methionyl-tRNA => H+ + Tetrahydrofolate + N-Formylmethionyl-tRNA  (cytosol)

4. Formate:tetrahydrofolate ligase (ADP-forming), EC 3.5.4.9, 6.3.4.3
   ATP + Formate + Tetrahydrofolate => ADP + Phosphate + 10-Formyltetrahydrofolate  (cytosol)

5. 5,6,7,8-Tetrahydrofolate:NAD+ oxidoreductase, EC 1.5.1.3
   2 NAD + Tetrahydrofolate <=> 2 NADH + 2 H+ + Folate  (cytosol)

6. rxn03005, EC 2.1.2.2
   H2O + 5-10-Methenyltetrahydrofolate + GAR => 2 H+ + Tetrahydrofolate + N-Formyl-GAR  (cytosol)

7. 5-methyltetrahydrofolate:NAD+ oxidoreductase, EC 1.5.1.20
   NADH + H+ + 5-10-Methylenetetrahydrofolate => NAD + 5-Methyltetrahydrofolate  (cytosol)